# Solute transport > carrier-mediated transport > CDF superfamily > CDF family

Organism: Avicennia marina
Source: MapMan bin assignment (PLAZA 5.0)

Solute transport > carrier-mediated transport > CDF superfamily > CDF family > iron/zinc cation transporter (Fe/Zn-CDF) (1):
MSTRG.18178

Solute transport > carrier-mediated transport > CDF superfamily > CDF family > manganese cation transporter (Mn-CDF) (5):
MSTRG.12782 MSTRG.16095 MSTRG.7082 MSTRG.13086 MSTRG.6499

Solute transport > carrier-mediated transport > CDF superfamily > CDF family > zinc cation transporter (Zn-CDF) (6):
MSTRG.24878, MSTRG.2035, MSTRG.13697, MSTRG.3197, MSTRG.6485, MSTRG.12222

Solute transport > carrier-mediated transport > CDF superfamily > CDF family > metal cation transporter (1):
- MSTRG.10889

Identifier: 24.2.9.2
Parent bin: Solute transport > carrier-mediated transport > CDF superfamily
Child terms with annotated genes: Solute transport > carrier-mediated transport > CDF superfamily > CDF family > iron/zinc cation transporter (Fe/Zn-CDF) (1); Solute transport > carrier-mediated transport > CDF superfamily > CDF family > manganese cation transporter (Mn-CDF) (5); Solute transport > carrier-mediated transport > CDF superfamily > CDF family > zinc cation transporter (Zn-CDF) (6); Solute transport > carrier-mediated transport > CDF superfamily > CDF family > metal cation transporter (1)
